Phosphotransferase system (PTS) - Gimibacter soli
KEGG pathway gso02060
Organism: Gimibacter soli (Prokaryotes > Bacteria > Alphaproteobacteria > Gimibacter)
Projected from a reference pathway through KEGG orthologs, so not all of it need apply to this organism.
Class: Environmental Information Processing > Membrane transport

The phosphoenolpyruvate (PEP)-dependent phosphotransferase system (PTS) is a major mechanism used by bacteria for uptake of carbohydrates, particularly hexoses, hexitols, and disaccharides, where the source of energy is from PEP. The PTS consists of two general components, enzyme I (EI) and histidine phosphocarrier protein (HPr), and of membrane-bound sugar specific permeases (enzymes II). Each enzyme II (EII) complex consists of one or two hydrophobic integral membrane domains (domains C and D) and two hydrophilic domains (domains A and B). EII complexes may exist as distinct proteins or as a single multidomain protein. The PTS catalyzes the uptake of carbohydrates and their conversion into their respective phosphoesters during transport. There are four successive phosphoryl transfers in the PTS. Initial autophosphorylation of EI, using PEP as a substrate, is followed by transfer of the phosphoryl group from EI to HPr. EIIA catalyzes the self-phosphoryl transfer from HPr after which the phosphoryl group is transferred to histidine or cysteine residues of EIIB. The sugar is transported through the membrane-bound EIIC and is phosphorylated by the appropriate sugar-specific EIIB.

## Interactions and regulation (reference wiring, genes placed by orthology)
- Key: -> activation, -| inhibition, => induced expression, =| repressed expression, --- binding, -+- dissociation, ..> indirect effect, -/- lost interaction, ... state change.
- PH603_00270 [ptsH] -> PH603_00275 [manXa] (phosphorylation)
- PH603_00275 [manXa] is linked to D-Mannose 6-phosphate (relation type not given)
- D-Mannose is linked to PH603_00275 [manXa] (relation type not given)
- Nitrogen is linked to ptsN (relation type not given)

## Genes
- PH603_00270: HPr family phosphocarrier protein [K02784]
- PH603_00275: PTS sugar transporter subunit IIA [K02793; EC 2.7.1.191]
- ptsP (PH603_00070): phosphoenolpyruvate--protein phosphotransferase [K08484; EC 2.7.3.9]
- ptsN (PH603_01945): PTS IIA-like nitrogen regulatory protein PtsN [K02806; EC 2.7.1.-]
